Glycosylphosphatidylinositol-anchor biosynthesis in Hebeloma cylindrosporum

Class: Glycolipid biosynthesis. Proteins placed by automatic annotation (unreviewed entries).

Other members. Genes: M413DRAFT_14705 (A0A0C3BSZ6), M413DRAFT_427632 (A0A0C3BVZ3), M413DRAFT_31151 (A0A0C3BYW3), M413DRAFT_65801 (A0A0C3C8L6), M413DRAFT_138477 (A0A0C3CC43), M413DRAFT_445279 (A0A0C3CCB3), M413DRAFT_16477 (A0A0C3CDM7), M413DRAFT_61078 (A0A0C3CJ26), M413DRAFT_376856 (A0A0C3CKB3), M413DRAFT_438410 (A0A0C3CKK8), M413DRAFT_17367 (A0A0C3CNF4), M413DRAFT_51978 (A0A0C3CSA4), M413DRAFT_224115 (A0A0C3CVM7)
